Pathway: Galactose metabolism - Pyrgilauda ruficollis (rufous-necked snowfinch)
KEGG pathway pruf00052
Organism: Pyrgilauda ruficollis (rufous-necked snowfinch) (Eukaryotes > Animals > Birds > Passeriformes)
Projected from a reference pathway through KEGG orthologs, so not all of it need apply to this organism.
Class: Metabolism > Carbohydrate metabolism

## Galactose degradation, Leloir pathway, galactose => alpha-D-glucose-1P (module M00632, complete in this genome)
1) D-Galactose <=> alpha-D-Galactose (R10619, EC 5.1.3.3). Catalysed by aldose 1-epimerase: GALM (121358587).
2) alpha-D-Galactose => alpha-D-Galactose 1-phosphate. ATP + alpha-D-Galactose <=> ADP + alpha-D-Galactose 1-phosphate (R01092, EC 2.7.1.6). Catalysed by galactokinase: GALK1 (121363896).
3) alpha-D-Galactose 1-phosphate + UDP-glucose <=> UDP-alpha-D-galactose + D-Glucose 1-phosphate. UDP-glucose + alpha-D-Galactose 1-phosphate <=> D-Glucose 1-phosphate + UDP-alpha-D-galactose (R00955, EC 2.7.7.12). Catalysed by UDPglucose--hexose-1-phosphate uridylyltransferase: GALT (121350470).
4) UDP-alpha-D-galactose <=> UDP-glucose. UDP-glucose <=> UDP-alpha-D-galactose (R00291, EC 5.1.3.2). Catalysed by UDP-glucose 4-epimerase: GALE (121349974).

## Further reactions
- D-Galactose <=> Galactitol. D-Galactose + NADH + H+ <=> Galactitol + NAD+ (R01093, EC 1.1.1.21). Catalysed by aldehyde reductase: 121362684, 121362699, 121362700, 121362701, 121362702, 121362740.
- D-Tagatose 6-phosphate <=> D-Tagatose 1,6-bisphosphate. D-Tagatose 6-phosphate + ATP <=> D-Tagatose 1,6-bisphosphate + ADP (R03236, EC 2.7.1.11). Catalysed by 6-phosphofructokinase 1: PFKM (121356079), PFKL (121363988), PFKP (121365631).
- D-Tagatose 6-phosphate <=> D-Tagatose 1,6-bisphosphate. CTP + D-Tagatose 6-phosphate <=> CDP + D-Tagatose 1,6-bisphosphate (R03237, EC 2.7.1.11). Catalysed by 6-phosphofructokinase 1: PFKM, PFKL, PFKP.
- D-Tagatose 6-phosphate <=> D-Tagatose 1,6-bisphosphate. UTP + D-Tagatose 6-phosphate <=> UDP + D-Tagatose 1,6-bisphosphate (R03238, EC 2.7.1.11). Catalysed by 6-phosphofructokinase 1: PFKM, PFKL, PFKP.
- D-Tagatose 6-phosphate <=> D-Tagatose 1,6-bisphosphate. ITP + D-Tagatose 6-phosphate <=> IDP + D-Tagatose 1,6-bisphosphate (R03239, EC 2.7.1.11). Catalysed by 6-phosphofructokinase 1: PFKM, PFKL, PFKP.
- D-Galactose <=> Galactitol. D-Galactose + NADPH + H+ <=> Galactitol + NADP+ (R01095, EC 1.1.1.21). Catalysed by aldehyde reductase: 121362684, 121362699, 121362700, 121362701, 121362702, 121362740.
- UDP-alpha-D-galactose => Lactose. UDP-alpha-D-galactose + D-Glucose <=> UDP + Lactose (R00503, EC 2.4.1.22). Catalysed by beta-1,4-galactosyltransferase 1: B4GALT1 (121363773); beta-1,4-galactosyltransferase 2: B4GALT2 (121361933).
- Lactose => alpha-D-Glucose + D-Galactose. Lactose + H2O <=> alpha-D-Glucose + D-Galactose (R01678, EC 3.2.1.108, 3.2.1.23). Catalysed by lactase-phlorizin hydrolase: LCT (121356606); beta-galactosidase: GLB1 (121352994).
- alpha-D-Glucose <=> alpha-D-Glucose 6-phosphate. ATP + alpha-D-Glucose <=> ADP + alpha-D-Glucose 6-phosphate (R01786, EC 2.7.1.1, 2.7.1.2). Catalysed by hexokinase: 121359742, HK3 (121361418), 121365667, 121365705; glucokinase: GCK (121359823).
- alpha-D-Glucose 6-phosphate <=> alpha-D-Glucose. alpha-D-Glucose 6-phosphate + H2O <=> alpha-D-Glucose + Orthophosphate (R01788, EC 3.1.3.9). Catalysed by glucose-6-phosphatase: G6PC1 (121351155), G6PC3 (121352464), G6PC2 (121356646).
- alpha-D-Galactosyl-(1->3)-1D-myo-inositol <=> D-Galactose + myo-Inositol. alpha-D-Galactosyl-(1->3)-1D-myo-inositol + H2O <=> myo-Inositol + D-Galactose (R01194, EC 3.2.1.22). Catalysed by alpha-galactosidase: GLA (121363164).
- Raffinose => Sucrose. Raffinose + H2O <=> D-Galactose + Sucrose (R01103, EC 3.2.1.22). Catalysed by alpha-galactosidase: GLA.
- Sucrose => D-Glucose + D-Fructose. Sucrose + H2O <=> D-Fructose + D-Glucose (R00801, EC 3.2.1.20). Catalysed by alpha-glucosidase: 121357371; maltase-glucoamylase: SI (121353833); lysosomal alpha-glucosidase: 121350845, GAA (121363413); neutral alpha-glucosidase C: GANC (121349385).
- Melibiose => D-Galactose + D-Glucose. Melibiose + H2O <=> D-Galactose + D-Glucose (R01101, EC 3.2.1.22). Catalysed by alpha-galactosidase: GLA.
- Stachyose => D-Galactose + Raffinose. Stachyose + H2O <=> Raffinose + D-Galactose (R03634, EC 3.2.1.22). Catalysed by alpha-galactosidase: GLA.
- D-Gal alpha 1->6D-Gal alpha 1->6D-Glucose => Melibiose + D-Galactose. D-Gal alpha 1->6D-Gal alpha 1->6D-Glucose + H2O <=> D-Galactose + Melibiose (R05549, EC 3.2.1.22). Catalysed by alpha-galactosidase: GLA.
- D-Glucose 1-phosphate <=> UDP-glucose. UTP + D-Glucose 1-phosphate <=> Diphosphate + UDP-glucose (R00289, EC 2.7.7.9). Catalysed by UTP--glucose-1-phosphate uridylyltransferase: UGP2 (121358808).
- D-Glucose 1-phosphate <=> alpha-D-Glucose 6-phosphate (R00959, EC 5.4.2.2). Catalysed by phosphoglucomutase: PGM1 (121362143); phosphoglucomutase / phosphopentomutase: PGM2 (121348769).
- 3-beta-D-Galactosyl-sn-glycerol <=> Glycerol + D-Galactose. 3-beta-D-Galactosyl-sn-glycerol + H2O <=> D-Galactose + Glycerol (R01104, EC 3.2.1.22). Catalysed by alpha-galactosidase: GLA.
- Epimelibiose <=> D-Mannose + D-Galactose. Epimelibiose + H2O <=> D-Mannose + D-Galactose (R01329, EC 3.2.1.22). Catalysed by alpha-galactosidase: GLA.
- Melibiitol <=> D-Sorbitol + D-Galactose. Melibiitol + H2O <=> D-Sorbitol + D-Galactose (R02926, EC 3.2.1.22). Catalysed by alpha-galactosidase: GLA.

## Compounds on the reference map, across all species
UDP-glucose; D-Glucose; UDP-alpha-D-galactose; D-Fructose 6-phosphate; Sucrose; D-Fructose; D-Glucose 1-phosphate; Glycerone phosphate; Glycerol; D-Glyceraldehyde 3-phosphate; D-Galactose; myo-Inositol; D-Mannose; Lactose; alpha-D-Glucose; alpha-D-Galactose 1-phosphate; Raffinose; D-Glyceraldehyde; alpha-D-Glucose 6-phosphate; D-Sorbitol; D-Tagatose; D-Galactonate; alpha-D-Galactose; D-Tagatose 6-phosphate; D-Galactose 6-phosphate; N-Acetyl-D-galactosamine; 2-Dehydro-3-deoxy-D-galactonate; alpha-D-Galactosyl-(1->3)-1D-myo-inositol; 2-Dehydro-3-deoxy-6-phospho-D-galactonate; Stachyose; Galactitol; D-Galactosamine; D-Galactono-1,5-lactone; D-Galactono-1,4-lactone; UDP-alpha-D-galactofuranose; D-Tagatose 1,6-bisphosphate; Lactose 6'-phosphate; Melibiitol; Epimelibiose; 3-beta-D-Galactosyl-sn-glycerol; Melibiose; D-Gal alpha 1->6D-Gal alpha 1->6D-Glucose; Galactan; Galactitol 1-phosphate; N-Acetyl-D-galactosamine 6-phosphate; D-Galactosamine 6-phosphate

## Modules complete in this genome
- Galactose degradation, Leloir pathway, galactose => alpha-D-glucose-1P (M00632)
- UDP-Gal biosynthesis, Gal => UDP-Gal (M00554)

## Related pathways
- Glycolysis / Gluconeogenesis; Pentose phosphate pathway; Pentose and glucuronate interconversions; Fructose and mannose metabolism; Amino sugar and nucleotide sugar metabolism
